ADAM23
Organism: Canis lupus familiaris

Ligands in cell-cell communication lists:
1. LGI1: listed by ConnectomeDB2025; inferred from the human pair; PMID 18974846
2. LGI2: listed by ConnectomeDB2025; inferred from the human pair; PMID 21829378
3. LGI3: listed by ConnectomeDB2025; inferred from the human pair; PMID 20220021, 22405860, 38194969
4. LGI4: listed by ConnectomeDB2025; inferred from the human pair; PMID 18974846, 20220021